One subsystem of EMBL GEMs Methylobacterium gossipiicola Gh 105, a genome-scale metabolic model of Methylobacterium gossipiicola Gh 105: 13 reactions and 21 genes.
The model file names no subsystems; reactions are grouped by the subsystem or pathway that their identifiers have in BiGG, VMH, KEGG or MetaCyc, so a group may be only a fragment of its pathway.

1. Alanyl aminopeptidase (cys-gly), EC 3.4.13.18
   Cys-Gly + H2O -> L-Cysteine + Glycine  (cytosol)
   Genes: WP_091972813.1 or WP_091973915.1 or WP_091974325.1

2. Cysteine synthase  Thiosulfate, EC 2.5.1.47, 2.5.1.49, 4.2.99.8
   O-Acetyl-L-serine + Reduced thioredoxin + Thiosulfate <-> Acetate + L-Cysteine + H+ + Sulfite + Oxidized thioredoxin  (cytosol)
   Genes: WP_091974508.1

3. Cysteine Desulfhydrase, EC 4.4.1.8
   L-Cysteine + H2O -> Hydrogen sulfide + Ammonium + Pyruvate  (cytosol)
   Genes: WP_091972586.1

4. Cysteine synthase, EC 2.5.1.65
   O-Acetyl-L-serine + Hydrogen sulfide -> Acetate + L-Cysteine + H+  (cytosol)
   Genes: WP_091968146.1 or WP_091968171.1 or WP_091972730.1 or WP_091974508.1

5. Cysteine synthase, EC 2.5.1.47, 2.5.1.65
   O-Acetyl-L-serine + Hydrogen sulfide -> Acetate + L-Cysteine  (cytosol)
   Genes: WP_091974508.1

6. Sulfate adenyltransferase, EC 2.7.7.4
   ATP + GTP + H2O + Sulfate -> Adenosine 5'-phosphosulfate + GDP + Phosphate + Diphosphate  (cytosol)
   Genes: WP_091972263.1 or (WP_091970215.1 and WP_091970217.1) or (WP_091970217.1 and WP_091970711.1)

7. Adenylyl-sulfate kinase, EC 2.7.1.25
   Adenosine 5'-phosphosulfate + ATP -> ADP + H+ + 3'-Phosphoadenylyl sulfate  (cytosol)
   Genes: WP_091969309.1

8. Phosphoadenylyl-sulfate reductase (thioredoxin), EC 1.8.4.8
   3'-Phosphoadenylyl sulfate + Reduced thioredoxin -> 2 H+ + Adenosine 3',5'-bisphosphate + Sulfite + Oxidized thioredoxin  (cytosol)
   Genes: WP_091968540.1

9. 3',5'-bisphosphate nucleotidase, EC 3.1.3.7
   H2O + Adenosine 3',5'-bisphosphate -> AMP + Phosphate  (cytosol)
   Genes: WP_091968538.1 or WP_091971271.1 or WP_091973601.1

10. Phosphoadenylyl-sulfate reductase (glutaredoxin), EC 1.8.4.8
   Glutaredoxin (reduced) + 3'-Phosphoadenylyl sulfate -> Glutaredoxin (oxidized) + 2 H+ + Adenosine 3',5'-bisphosphate + Sulfite  (cytosol)
   Genes: WP_091972541.1

11. Serine O-acetyltransferase, EC 2.3.1.30
   Acetyl-CoA + L-Serine <-> O-Acetyl-L-serine + CoA  (cytosol)
   Genes: WP_091973543.1 or WP_091974971.1

12. O-acetyl-L-serine sulfhydrylase, EC 2.5.1.47
   O-Acetyl-L-serine + Thiosulfate -> Acetate + S-Sulfo-L-cysteine  (cytosol)
   Genes: WP_091971119.1 or WP_091974508.1

13. S-sulfo-L-cysteine sulfite lyase
   2 Reduced glutathione + S-Sulfo-L-cysteine -> L-Cysteine + Oxidized glutathione + H+ + Sulfite  (cytosol)

Genes: WP_091969309.1, WP_091974508.1, WP_091972813.1, WP_091973915.1, WP_091974325.1, WP_091968538.1, WP_091971271.1, WP_091973601.1, WP_091972586.1, WP_091968146.1, WP_091968171.1, WP_091972730.1, WP_091968540.1, WP_091972541.1, WP_091972263.1, WP_091970215.1, WP_091970217.1, WP_091970711.1, WP_091973543.1, WP_091974971.1, WP_091971119.1

Subsystem: Cysteine Metabolism